EMBL GEMs Xenorhabdus innexi HGB1681 deposited as PTA 6826 in the American Type Culture Collection: Aromatic Acid Breakdown
Organism: Xenorhabdus innexi HGB1681 deposited as PTA 6826 in the American Type Culture Collection
3 reactions and 8 genes.
The model file names no subsystems; reactions are grouped by the subsystem or pathway that their identifiers have in BiGG, VMH, KEGG or MetaCyc, so a group may be only a fragment of its pathway.

reaction | equation | compartment | EC | gene rule | PMID
3HOXPACt2pp: HPA permease | H+ [periplasm] + 3 Hydroxyphenylacetic acid [periplasm] => H+ [cytosol] + 3 Hydroxyphenylacetic acid [cytosol] | several | - | WP_086953302.1 or WP_086955830.1 | -
3HPAOX: HPA monooxygenase | H+ + NADH + O2 + 3 Hydroxyphenylacetic acid => H2O + NAD+ + 3-4-Dihydroxyphenylacetate | cytosol | 1.14.14.9 | WP_086955824.1 and WP_086955826.1 | -
PACt1: Phenylacetic acid transport via outer membrane porin | Phenylacetic acid [extracellular space] <=> Phenylacetic acid [periplasm] | several | - | WP_086953219.1 or WP_086953623.1 or WP_086954217.1 or WP_086954219.1 | -